A KEGG organism pathway
Organism: Trichosurus vulpecula (common brushtail) (Eukaryotes > Animals > Mammals > other Metatheria)
Derived from the reference map by orthology, which does not show that the pathway is active here.

Genes
* DPP4 (118838688): dipeptidyl-peptidase 4 [K01278; EC 3.4.14.5]
* PRCP (118835525): lysosomal Pro-X carboxypeptidase [K01285; EC 3.4.16.2]
* CPB1 (118848088): carboxypeptidase B [K01291; EC 3.4.17.2]
* 118850152: carboxypeptidase A2 [K01298; EC 3.4.17.15]
* CPB2 (118846601): carboxypeptidase B2 [K01300; EC 3.4.17.20]
* 118850483: trypsin-like isoform X1 [K01312; EC 3.4.21.4]
* CELA3B (118836443): pancreatic endopeptidase E [K01345; EC 3.4.21.70]
* 118838760: chymotrypsin-like elastase family member 2A [K01346; EC 3.4.21.71]
* MME (118846283): neprilysin [K01389; EC 3.4.24.11]
* MEP1A (118857851): meprin A [K01395; EC 3.4.24.18]
* FXYD2 (118840124): sodium/potassium-transporting ATPase subunit gamma (FXYD domain-containing ion transport regulator 2) [K01538]
* ATP1A3 (118838956): sodium/potassium-transporting ATPase subunit alpha [K01539; EC 7.2.2.13]
* 118848815: sodium/potassium-transporting ATPase subunit alpha [K01539; EC 7.2.2.13]
* 118849162: sodium/potassium-transporting ATPase subunit alpha [K01539; EC 7.2.2.13]
* ATP1A1 (118858708): sodium/potassium-transporting ATPase subunit alpha [K01539; EC 7.2.2.13]
* ATP1B1 (118845557): sodium/potassium-transporting ATPase subunit beta [K01540]
* ATP1B3 (118848840): sodium/potassium-transporting ATPase subunit beta [K01540]
* ATP1B2 (118855781): sodium/potassium-transporting ATPase subunit beta [K01540]
* KCNE3 (118838426): potassium voltage-gated channel Isk-related subfamily E member 3 [K04897]
* KCNK5 (118858133): potassium channel subfamily K member 5 [K04916]
* KCNQ1 (118855242): potassium voltage-gated channel KQT-like subfamily member 1 [K04926]
* KCNN4 (118839564): potassium intermediate/small conductance calcium-activated channel subfamily N member 4 [K04945]
* KCNJ13 (118856356): potassium inwardly-rectifying channel subfamily J member 13 [K05006]
* SLC6A19 (118843061): solute carrier family 6 (neurotransmitter transporter) member 19 [K05334]
* SLC1A1 (118831207): solute carrier family 1 (neuronal/epithelial high affinity glutamate transporter), member 1 [K05612]
* SLC1A5 (118835563): solute carrier family 1 (neutral amino acid transporter), member 5 [K05616]
* SLC8A3 (118830230): solute carrier family 8 (sodium/calcium exchanger) [K05849]
* SLC8A2 (118840135): solute carrier family 8 (sodium/calcium exchanger) [K05849]
* SLC8A1 (118844369): solute carrier family 8 (sodium/calcium exchanger) [K05849]
* COL1A1 (118845976): collagen type I alpha [K06236]
* COL1A2 (118850394): collagen type I alpha [K06236]
* COL4A2 (118846493): collagen type IV alpha [K06237]
* COL4A1 (118846494): collagen type IV alpha [K06237]
* COL4A3 (118847103): collagen type IV alpha [K06237]
* COL4A4 (118849232): collagen type IV alpha [K06237]
* COL6A6 (118850714): collagen type VI alpha [K06238]
* 118850843: collagen type VI alpha [K06238]
* COL6A5 (118850844): collagen type VI alpha [K06238]
* 118856516: collagen type VI alpha [K06238]
* COL6A3 (118856906): collagen type VI alpha [K06238]
* 118856953: collagen type VI alpha [K06238]
* COL6A1 (118857380): collagen type VI alpha [K06238]
* COL18A1 (118856583): (RefSeq) collagen alpha-1(XVIII) chain isoform X1 [K06823]
* COL17A1 (118828880): collagen type XVII alpha [K07603]
* COL9A2 (118836474): (RefSeq) collagen alpha-2(IX) chain [K08131]
* COL9A3 (118842325): (RefSeq) collagen alpha-3(IX) chain [K08131]
* COL9A1 (118857355): (RefSeq) collagen alpha-1(IX) chain [K08131]
* COL12A1 (118856708): (RefSeq) collagen alpha-1(XII) chain [K08132]
* COL14A1 (118850946): (RefSeq) collagen alpha-1(XIV) chain isoform X1 [K08133]
* COL15A1 (118830577): (RefSeq) collagen alpha-1(XV) chain [K08135]
* SLC16A10 (118856783): MFS transporter, MCT family, solute carrier family 16 (monocarboxylic acid transporters), member 10 [K08187]
* 118851538: carboxypeptidase A1 [K08779; EC 3.4.17.1]
* CPA3 (118848510): carboxypeptidase A3 [K08780; EC 3.4.17.1]
* CTRL (118845027): chymotrypsin-like protease [K09632; EC 3.4.21.-]
* ACE2 (118837758): angiotensin-converting enzyme 2 [K09708; EC 3.4.17.23]
* SLC9A3 (118833489): solute carrier family 9 (sodium/hydrogen exchanger), member 3 [K12040]
* SLC7A8 (118828446): solute carrier family 7 (L-type amino acid transporter), member 8 [K13781]
* SLC7A7 (118828572): solute carrier family 7 (L-type amino acid transporter), member 7 [K13867]
* 118840898: solute carrier family 7 (L-type amino acid transporter), member 9/15 [K13868]
* SLC7A9 (118844169): solute carrier family 7 (L-type amino acid transporter), member 9/15 [K13868]
* SLC15A1 (118847274): solute carrier family 15 (oligopeptide transporter), member 1 [K14206]
* SLC38A2 (118849686): solute carrier family 38 (sodium-coupled neutral amino acid transporter), member 2 [K14207]
* XPNPEP2 (118832617): Xaa-Pro aminopeptidase 2 [K14208; EC 3.4.11.9]
* SLC3A1 (118842970): solute carrier family 3 (neutral and basic amino acid transporter), member 1 [K14210]
* ELN (118855938): elastin [K14211]
* COL13A1 (118829456): collagen type XIII alpha [K16617]
* COL7A1 (118831157): collagen type VII alpha [K16628]
* COL21A1 (118855953): collagen type XXI alpha [K16629]
* COL22A1 (118834001): collagen type XXII alpha [K16630]
* COL10A1 (118858494): collagen type X alpha [K19479]
* COL2A1 (118850267): collagen type II alpha [K19719]
* 118838709: collagen type III alpha [K19720]
* COL8A1 (118835691): collagen type VIII alpha [K23455]
* COL8A2 (118839569): collagen type VIII alpha [K23455]
* COL28A1 (118850292): collagen type XXVIII alpha [K23619]
* COL23A1 (118843745): collagen type XXIII alpha [K24355]
* COL25A1 (118854601): collagen type XXV alpha [K24356]
* COL20A1 (118841006): collagen type XX alpha [K24357]

Name of this pathway: Protein digestion and absorption - Trichosurus vulpecula (common brushtail)
KEGG pathway tvp04974
Class: Organismal Systems > Digestive system

Protein is a dietary component essential for nutritional homeostasis in humans. Normally, ingested protein undergoes a complex series of degradative processes following the action of gastric, pancreatic and small intestinal enzymes. The result of this proteolytic activity is a mixture of amino acids and small peptides. Amino acids (AAs) are transported into the enterocyte (intestinal epithelial cell) by a variety of AA transporters that are specific for cationic (basic) AA, neutral AA, and anionic (acidic) AA. Small peptides are absorbed into enterocytes by the PEPT1 transporter. Inside enterocytes peptides are hydrolyzed, and the resulting amino acids are released together with those absorbed by AA transporters into blood via multiple, basolateral, AA transporters. Hydrolysis-resistant peptides, however, are transported out of the cells by a basolateral peptide transporter that has not been identified molecularly.
